One subsystem of EMBL GEMs Martelella mediterranea DSM 17316 MACL11, a genome-scale metabolic model of Martelella mediterranea DSM 17316 MACL11: 11 reactions and 7 genes.
The model file names no subsystems; reactions are grouped by the subsystem or pathway that their identifiers have in BiGG, VMH, KEGG or MetaCyc, so a group may be only a fragment of its pathway.

1. Murein D,D-carboxypeptidase (murein5p3p) (periplasm), EC 3.4.16.4
   H2O + Two linked disacharide pentapeptide and tripeptide murein units (uncrosslinked, middle of chain) => D-Alanine + Two linked disacharide tetrapeptide and tripeptide murein units (uncrosslinked, middle of chain)  (periplasm)
   Genes: WP_018062765.1 or WP_018067772.1

2. Murein L,D-carboxypeptidase (murein4p3p) (periplasm), EC 3.4.17.13
   H2O + Two linked disacharide tetrapeptide and tripeptide murein units (uncrosslinked, middle of chain) => D-Alanine + Two linked disacharide tripeptide murein units (uncrosslinked, middle of chain)  (periplasm)

3. Murein polymerizing transglycosylase
   2 Undecaprenyl-diphospho-N-acetylmuramoyl-(N-acetylglucosamine)-L-ala-D-glu-meso-2,6-diaminopimeloyl-D-ala-D-ala [cytosol] => 2 H+ [cytosol] + 2 Undecaprenyl diphosphate [cytosol] + Two linked disacharide pentapeptide murein units (uncrosslinked, middle of chain) [periplasm]
   Genes: WP_018063313.1 or WP_018063606.1 or WP_018063625.1 or WP_018067467.1 or (WP_018065545.1 and WP_018067467.1)

4. Murein crosslinking transpeptidase 1A:(A2pm->D-ala) (periplasm)
   Two linked disacharide pentapeptide murein units (uncrosslinked, middle of chain) => D-Alanine + Two disacharide linked murein units, pentapeptide crosslinked tetrapeptide (A2pm->D-ala) (middle of chain)  (periplasm)
   Genes: WP_018067467.1

5. Murein D,D-carboxypeptidase (murein5px4p) (periplasm), EC 3.4.16.4
   H2O + Two disacharide linked murein units, pentapeptide crosslinked tetrapeptide (A2pm->D-ala) (middle of chain) => D-Alanine + Two disacharide linked murein units, tetrapeptide corsslinked tetrapeptide (A2pm->D-ala) (middle of chain)  (periplasm)
   Genes: WP_018062765.1 or WP_018067772.1

6. Murein crosslinking transpeptidase 1B:(A2pm->A2pm) (periplasm)
   Two linked disacharide pentapeptide murein units (uncrosslinked, middle of chain) => D-Alanyl-D-alanine + Two disacharide linked murein units, pentapeptide corsslinked tripeptide (A2pm->A2pm) (middle of chain)  (periplasm)
   Genes: WP_018067467.1

7. Murein D,D-carboxypeptidase (murein5p5p) (periplasm), EC 3.4.16.4
   H2O + Two linked disacharide pentapeptide murein units (uncrosslinked, middle of chain) => D-Alanine + Two linked disacharide pentapeptide and tetrapeptide murein units (uncrosslinked, middle of chain)  (periplasm)
   Genes: WP_018062765.1 or WP_018067772.1

8. Murein D,D-carboxypeptidase (murein5p4p) (periplasm), EC 3.4.16.4
   H2O + Two linked disacharide pentapeptide and tetrapeptide murein units (uncrosslinked, middle of chain) => D-Alanine + Two linked disacharide tetrapeptide murein units (uncrosslinked, middle of chain)  (periplasm)
   Genes: WP_018062765.1 or WP_018067772.1

9. Murein polymerizing transglycosylase 2 (three linked units)
   Undecaprenyl-diphospho-N-acetylmuramoyl-(N-acetylglucosamine)-L-ala-D-glu-meso-2,6-diaminopimeloyl-D-ala-D-ala [cytosol] + Two linked disacharide pentapeptide murein units (uncrosslinked, middle of chain) [periplasm] => H+ [cytosol] + Undecaprenyl diphosphate [cytosol] + Three linked disacharide pentapeptide murein units (uncrosslinked, middle of chain) [periplasm]
   Genes: WP_018067467.1 or (WP_018065545.1 and WP_018067467.1)

10. Murein crosslinking transpeptidase 1A:(A2pm->D-ala) (periplasm)
   Three linked disacharide pentapeptide murein units (uncrosslinked, middle of chain) => 2 D-Alanine + Three disacharide linked murein units (pentapeptide crosslinked tetrapeptide (A2pm->D-ala) tetrapeptide corsslinked tetrapeptide (A2pm->D-ala)) (middle of chain)  (periplasm)
   Genes: WP_018067467.1

11. Murein D,D-carboxypeptidase (murein5px4px4p) (periplasm), EC 3.4.16.4
   H2O + Three disacharide linked murein units (pentapeptide crosslinked tetrapeptide (A2pm->D-ala) tetrapeptide corsslinked tetrapeptide (A2pm->D-ala)) (middle of chain) => D-Alanine + Three disacharide linked murein units (tetrapeptide crosslinked tetrapeptide (A2pm->D-ala) & tetrapeptide corsslinked tetrapeptide (A2pm->D-ala)) (middle of chain)  (periplasm)
   Genes: WP_018062765.1 or WP_018067772.1

Genes: WP_018067467.1, WP_018062765.1, WP_018067772.1, WP_018063313.1, WP_018063606.1, WP_018063625.1, WP_018065545.1

Subsystem: Murein Biosynthesis